UDP-alpha-D-xylose biosynthesis in Hymenobacter edaphi

Class: Nucleotide-sugar biosynthesis. Proteins placed by automatic annotation (unreviewed entries).

Other members. Genes: DLM85_13690 (A0A328BLE9)
